# Streptomycin biosynthesis - Pseudarthrobacter psychrotolerans
KEGG pathway psey00521
Organism: Pseudarthrobacter psychrotolerans (Prokaryotes > Bacteria > Actinomycetota > Pseudarthrobacter)
Projected from a reference pathway through KEGG orthologs, so not all of it need apply to this organism.
Class: Metabolism > Biosynthesis of other secondary metabolites

dTDP-L-Rha biosynthesis, Glc-1P => dTDP-L-Rha (module M00793, complete in this genome):
1. D-Glucose 1-phosphate => dTDP-glucose. dTTP + D-Glucose 1-phosphate <=> Diphosphate + dTDP-glucose (R02328, EC 2.7.7.24). Catalysed by glucose-1-phosphate thymidylyltransferase: rfbA (GU243_07475).
2. dTDP-glucose => dTDP-4-oxo-6-deoxy-D-glucose. dTDP-glucose <=> dTDP-4-oxo-6-deoxy-D-glucose + H2O (R06513, EC 4.2.1.46). Catalysed by dTDP-glucose 4,6-dehydratase: rfbB (GU243_07470).
3. dTDP-4-oxo-6-deoxy-D-glucose <=> dTDP-4-dehydro-beta-L-rhamnose (R06514, EC 5.1.3.13). Catalysed by dTDP-4-dehydrorhamnose 3,5-epimerase/reductase: GU243_07465.
4. dTDP-4-dehydro-beta-L-rhamnose => dTDP-L-rhamnose. dTDP-L-rhamnose + NADP+ <=> dTDP-4-dehydro-beta-L-rhamnose + NADPH + H+ (R02777, EC 1.1.1.133). Catalysed by dTDP-4-dehydrorhamnose 3,5-epimerase/reductase: GU243_07465.

Further reactions:
* D-Glucose 1-phosphate <=> D-Glucose 6-phosphate (R08639, EC 5.4.2.2). Catalysed by phosphoglucomutase: GU243_17445.
* D-Glucose 6-phosphate <=> 1D-myo-Inositol 3-phosphate (R07324, EC 5.5.1.4). Catalysed by myo-inositol-1-phosphate synthase: GU243_09225.
* 1D-myo-Inositol 3-phosphate => myo-Inositol. 1D-myo-Inositol 3-phosphate + H2O <=> myo-Inositol + Orthophosphate (R01187, EC 3.1.3.25). Catalysed by myo-inositol-1(or 4)-monophosphatase: GU243_20480, GU243_23025.
* myo-Inositol => 2,4,6/3,5-Pentahydroxycyclohexanone. myo-Inositol + NAD+ <=> 2,4,6/3,5-Pentahydroxycyclohexanone + NADH + H+ (R01183, EC 1.1.1.18). Catalysed by myo-inositol 2-dehydrogenase / D-chiro-inositol 1-dehydrogenase: GU243_19315, GU243_20565, GU243_20615, GU243_20625, GU243_20635, GU243_24100.
* D-Glucose => D-Glucose 6-phosphate. ATP + D-Glucose <=> ADP + D-Glucose 6-phosphate (R00299, EC 2.7.1.2). Catalysed by glucokinase: GU243_02150, GU243_11920, GU243_13475, GU243_17315.

Modules complete in this genome:
* dTDP-L-Rha biosynthesis, Glc-1P => dTDP-L-Rha (M00793)
